Pathway: Apoptosis - multiple species - Cyphomyrmex costatus
KEGG pathway ccoa04215
Organism: Cyphomyrmex costatus (Eukaryotes > Animals > Insects > Hymenoptera)
The steps and any description are KEGG's general ones. This genome's genes are matched to them by orthology.
Only part of this genome's gene assignments is listed here.
Class: Cellular Processes > Cell growth and death

## Interactions and regulation (reference wiring, genes placed by orthology)
* Key: -> activation, -| inhibition, => induced expression, =| repressed expression, --- binding, -+- dissociation, ..> indirect effect, -/- lost interaction, ... state change.
* HtrA2 -| Diap2
* Septin4 -| Diap2
* wgn -> bsk (indirect effect)
* bsk -> 108779435 [APAF1] (indirect effect)
* 108779435 [APAF1] -> Dronc

## Genes
* 108779435: apoptotic protease-activating factor [K02084]
* Fadd (108773888): FAS-associated death domain protein [K02373]
* bsk (108782854): stress-activated protein kinase JNK [K04440; EC 2.7.11.24]
* 108778389: Bcl-2-like 1 (apoptosis regulator Bcl-X) [K04570]
* Atg6 (108774690): beclin [K08334]
* HtrA2 (108777562): HtrA serine peptidase 2 [K08669; EC 3.4.21.108]
* Bruce (108775661): baculoviral IAP repeat-containing protein 6 (apollon) [K10586; EC 2.3.2.23]
* Diap2 (108782570): baculoviral IAP repeat-containing protein 2/3 [K16060]
* wgn (108776852): wengen [K16679]
* Septin4 (108773015): septin 4 [K16943]
* Dronc (108772788): caspase Dronc [K20009; EC 3.4.22.-]
